Organism: Solanum tuberosum
Source: MapMan bin assignment (Mercator4 v7, UniTato)

Genes assigned to this bin (5):
Soltu.DM.04G006080, Soltu.DM.09G006730, Soltu.DM.09G006740, Soltu.DM.09G006750, Soltu.DM.10G023750

MapMan bin: 26 > 8 > 2 > 3 > 2
Identifier: 26.8.2.3.2
Parent bin: External stimuli response > toxic compounds > arsenic > glutathione-mediated detoxification
